IGF2R
Organism: Canis lupus familiaris

Ligands in cell-cell communication lists:
- CCN2: listed by ConnectomeDB2025; inferred from the human pair; PMID 22511630
- GZMB: listed by ConnectomeDB2025; inferred from the human pair; PMID 11081635
- IGF2: listed by ConnectomeDB2025; inferred from the human pair; PMID 2964083, 7797478
- PLAUR: listed by ConnectomeDB2025; inferred from the human pair; PMID 9566979
- PLG (Plasminogen): listed by ConnectomeDB2025; inferred from the human pair; PMID 12189157, 21273553